Ap3b1
Organism: Rattus norvegicus (translated from human by orthology)
Identifier: D3ZIF5

Regulation collected from pathway and interaction resources:
- A6HQ28 acts on Ap3b1 [DIP, HPRD, PhosphoPoint, SPIKE; PMID 12419313, 16189514]
- Bub1b acts on Ap3b1 [DIP, HPRD, PhosphoPoint, SPIKE; PMID 12419313, 16189514]
- A0A8I6GCP2 acts on Ap3b1 [HPRD, PhosphoPoint; PMID 12062430]
- A6J4J4 acts on Ap3b1 [InnateDB, PhosphoPoint; PMID 10608806]
- Signalling regulators without a cited paper, each acts on Ap3b1: Atr [iPTMnet]
- Foxp3 regulates transcription of Ap3b1 [HTRIdb; PMID 20554955]
- Binding partners, no direction known: Arr3 [HPRD, SPIKE; PMID 11877451, 16189514]